# Starch and sucrose metabolism - Burkholderia lata
KEGG pathway bur00500
Organism: Burkholderia lata (Prokaryotes > Bacteria > Betaproteobacteria > Burkholderia)
Genes are placed on KEGG's reference pathway by orthology. The organism may not use every step.
Class: Metabolism > Carbohydrate metabolism

Trehalose biosynthesis, D-glucose-1P => trehalose (module M00565, partly present)
Step 1: D-Glucose 1-phosphate => ADP-glucose. Reaction R00948. No gene is listed for this step.
Step 2: ADP-glucose => Amylose. Reaction R02421. No gene is listed for this step.
Step 3: Amylose <=> Starch (R02110, EC 2.4.1.18). Catalysed by 1,4-alpha-glucan branching enzyme: Bcep18194_C7032.
Step 4: Starch => Maltodextrin. Starch + n H2O <=> (n+1) Maltodextrin (R11261, EC 3.2.1.68). Catalysed by isoamylase: Bcep18194_C7031.
Step 5: Maltodextrin <=> 1-alpha-D-[(1->4)-alpha-D-Glucosyl](n-1)-alpha-D-glucopyranoside (R01824, EC 5.4.99.15). Catalysed by (1->4)-alpha-D-glucan 1-alpha-D-glucosylmutase: Bcep18194_C7028.
Step 6: 1-alpha-D-[(1->4)-alpha-D-Glucosyl](n-1)-alpha-D-glucopyranoside => alpha,alpha-Trehalose. 1-alpha-D-[(1->4)-alpha-D-Glucosyl](n-1)-alpha-D-glucopyranoside + H2O <=> alpha,alpha-Trehalose + Maltodextrin (R11256, EC 3.2.1.141). Catalysed by maltooligosyltrehalose trehalohydrolase: Bcep18194_C7030.

Further reactions
- D-Glucose 1-phosphate => UDP-glucose. UTP + D-Glucose 1-phosphate <=> Diphosphate + UDP-glucose (R00289, EC 2.7.7.9). Catalysed by UTP--glucose-1-phosphate uridylyltransferase: Bcep18194_C7385, Bcep18194_B2109, Bcep18194_A4584.
- Starch => D-Glucose 1-phosphate. Starch + Orthophosphate <=> Amylose + D-Glucose 1-phosphate (R02111, EC 2.4.1.1). Catalysed by 4-alpha-glucanotransferase: Bcep18194_C7029.
- D-Glucose 1-phosphate <=> D-Glucose 6-phosphate (R08639, EC 5.4.2.2). Catalysed by phosphomannomutase / phosphoglucomutase: Bcep18194_A3990.
- D-Glucose => D-Glucose 6-phosphate. ATP + D-Glucose <=> ADP + D-Glucose 6-phosphate (R00299, EC 2.7.1.2). Catalysed by glucokinase: Bcep18194_A4068.
- alpha,alpha-Trehalose => D-Glucose. alpha,alpha-Trehalose + H2O <=> 2 D-Glucose (R00010, EC 3.2.1.28). Catalysed by alpha,alpha-trehalase: Bcep18194_B0851.
- D-Glucose 6-phosphate <=> D-Fructose 6-phosphate (R00771, EC 5.3.1.9). Catalysed by glucose-6-phosphate isomerase: Bcep18194_A5218.
- UDP-glucose + D-Glucose 6-phosphate => alpha,alpha'-Trehalose 6-phosphate. UDP-glucose + alpha-D-Glucose 6-phosphate <=> UDP + alpha,alpha'-Trehalose 6-phosphate (R02737, EC 2.4.1.15). Catalysed by trehalose 6-phosphate synthase: Bcep18194_B1522, Bcep18194_A4270, Bcep18194_A5719.
- alpha,alpha'-Trehalose 6-phosphate => alpha,alpha-Trehalose. alpha,alpha'-Trehalose 6-phosphate + H2O <=> alpha,alpha-Trehalose + Orthophosphate (R02778, EC 3.1.3.12). Catalysed by trehalose 6-phosphate phosphatase: Bcep18194_A4269.
- alpha-Maltose 1-phosphate => Amylose. alpha-Maltose 1-phosphate + Amylose(n) <=> Orthophosphate + Amylose(n+2) (R09994, EC 2.4.99.16). Catalysed by starch synthase (maltosyl-transferring): Bcep18194_C7034.
- Cellobiose => D-Glucose. Cellobiose + H2O <=> 2 D-Glucose (R00306, EC 3.2.1.21). Catalysed by beta-glucosidase: Bcep18194_B1822, Bcep18194_C6710.
- Cellodextrin => Cellobiose + D-Glucose. Cellodextrin + (n-2) H2O <=> (n-2) D-Glucose + Cellobiose (R02887, EC 3.2.1.21). Catalysed by beta-glucosidase: Bcep18194_B1822, Bcep18194_C6710.
- Starch <=> Dextrin + Maltose (R02112, EC 3.2.1.1). Catalysed by maltose alpha-D-glucosyltransferase / alpha-amylase: Bcep18194_C7033.
- Maltose => D-Glucose. Maltose + H2O <=> 2 D-Glucose (R00028, EC 3.2.1.20). Catalysed by alpha-glucosidase: Bcep18194_B1872.
- Maltose <=> alpha,alpha-Trehalose (R01557, EC 5.4.99.16). Catalysed by maltose alpha-D-glucosyltransferase / alpha-amylase: Bcep18194_C7033.
- Maltose => D-Glucose + Amylose. Amylose + n D-Glucose <=> n Maltose (R05196, EC 2.4.1.25). Catalysed by 4-alpha-glucanotransferase: Bcep18194_C7029.
- Maltodextrin => Maltose. Maltodextrin + H2O <=> Maltose (R11262, EC 3.2.1.1). Catalysed by maltose alpha-D-glucosyltransferase / alpha-amylase: Bcep18194_C7033.
- Sucrose => D-Glucose + D-Fructose. Sucrose + H2O <=> D-Fructose + D-Glucose (R00801, EC 3.2.1.20). Catalysed by alpha-glucosidase: Bcep18194_B1872.
- D-Fructose => D-Fructose 6-phosphate. ATP + D-Fructose <=> ADP + D-Fructose 6-phosphate (R00760, EC 2.7.1.4). Catalysed by fructokinase: Bcep18194_A5928, Bcep18194_A6323, Bcep18194_A4680.
- Sucrose => Sucrose 6-phosphate. Sucrose + Protein N(pi)-phospho-L-histidine <=> Sucrose 6-phosphate + Protein histidine (R00811, EC 2.7.1.211). Catalysed by sucrose PTS system EIIBCA or EIIBC component: Bcep18194_C7243.
- UDP-glucose => Cellulose. UDP-glucose + Cellulose <=> UDP + Cellulose (R02889, EC 2.4.1.12). Catalysed by cellulose synthase (UDP-forming): Bcep18194_A4530.
- beta-D-Glucoside => D-Glucose. beta-D-Glucoside + H2O <=> D-Glucose + ROH (R03527, EC 3.2.1.21). Catalysed by beta-glucosidase: Bcep18194_B1822, Bcep18194_C6710.
